RPH3AL: predicted functional interactions
Reactome functional interaction network. Organism: Homo sapiens.

RPH3AL has a predicted functional interaction (classifier score) with RAB27A (0.95), RAB27B (0.95), SYT10 (0.89), SYT12 (0.89), SYT13 (0.89), SYT6 (0.89), SYT8 (0.89), SYT9 (0.89).